Organism: Trichlorobacter lovleyi SZ. Proteins placed by automatic annotation (unreviewed entries).

Other members. Genes: lspA (Glov_0982, B3E5N4)

Pathway: lipoprotein biosynthesis (signal peptide cleavage) (protein modification) in Trichlorobacter lovleyi SZ.
